Organism: Schaalia odontolytica. Proteins placed by automatic annotation (unreviewed entries).

Sub-pathway: IMP from 5-formamido-1-(5-phospho-D-ribosyl)imidazole-4-carboxamide
Step 1 of 1: IMP cyclohydrolase (EC 3.5.4.10); phosphoribosylaminoimidazolecarboxamide formyltransferase (EC 2.1.2.3). Genes: purH (APY09_04955, A0A0V8RRV0), purH (NCTC9935_00029, A0A2X0TYA2)
  IMP + H2O = 5-formamido-1-(5-phospho-D-ribosyl)imidazole-4-carboxamide [RHEA:18445]
  (6R)-10-formyltetrahydrofolate + 5-amino-1-(5-phospho-beta-D-ribosyl)imidazole-4-carboxamide = 5-formamido-1-(5-phospho-D-ribosyl)imidazole-4-carboxamide + (6S)-5,6,7,8-tetrahydrofolate [RHEA:22192]

Sub-pathway: N(1)-(5-phospho-D-ribosyl)glycinamide from 5-phospho-alpha-D-ribose 1-diphosphate
Step 1 of 2: amidophosphoribosyltransferase (EC 2.4.2.14). Genes: purF (APY09_01825, A0A0V8RYK4), purF (NCTC9935_00914, A0A2X0VNA7)
  5-phospho-beta-D-ribosylamine + L-glutamate + diphosphate = 5-phospho-alpha-D-ribose 1-diphosphate + L-glutamine + H2O [RHEA:14905]
Step 2 of 2: phosphoribosylamine--glycine ligase (EC 6.3.4.13). Genes: purD (APY09_01670, A0A0V8RYS3), purD (NCTC9935_00953, A0A2X0VD61)
  5-phospho-beta-D-ribosylamine + glycine + ATP = N(1)-(5-phospho-beta-D-ribosyl)glycinamide + ADP + phosphate + H(+) [RHEA:17453]

Sub-pathway: N(2)-formyl-N(1)-(5-phospho-D-ribosyl)glycinamide from N(1)-(5-phospho-D-ribosyl)glycinamide (formate route)
Step 1 of 1: phosphoribosylglycinamide formyltransferase 2 (EC 6.3.1.21). Genes: purT (APY09_07975, A0A0V8RQJ9), purT (NCTC9935_02033, A0A2X0VS63)
  N(1)-(5-phospho-beta-D-ribosyl)glycinamide + formate + ATP = N(2)-formyl-N(1)-(5-phospho-beta-D-ribosyl)glycinamide + ADP + phosphate + H(+) [RHEA:24829]

Sub-pathway: 5-amino-1-(5-phospho-D-ribosyl)imidazole from N(2)-formyl-N(1)-(5-phospho-D-ribosyl)glycinamide
Step 1 of 2: phosphoribosylformylglycinamidine synthase (EC 6.3.5.3). Genes: purL (APY09_01650, A0A0V8RYE0), purS (APY09_01660, A0A0V8RYK9), purS (NCTC9935_00955, A0A2X0U114), purL (NCTC9935_00957, A0A2X0VP13)
  N(2)-formyl-N(1)-(5-phospho-beta-D-ribosyl)glycinamide + L-glutamine + ATP + H2O = 2-formamido-N(1)-(5-O-phospho-beta-D-ribosyl)acetamidine + L-glutamate + ADP + phosphate + H(+) [RHEA:17129]
Step 1 of 2: phosphoribosylformylglycinamidine synthase (EC 6.3.5.3); glutaminase (EC 3.5.1.2). Genes: purQ (APY09_01655, A0A0V8RYI3), purQ (NCTC9935_00956, A0A2X0UIH5)
  N(2)-formyl-N(1)-(5-phospho-beta-D-ribosyl)glycinamide + L-glutamine + ATP + H2O = 2-formamido-N(1)-(5-O-phospho-beta-D-ribosyl)acetamidine + L-glutamate + ADP + phosphate + H(+) [RHEA:17129]
  L-glutamine + H2O = L-glutamate + NH4(+) [RHEA:15889]
Step 2 of 2: phosphoribosylformylglycinamidine cyclo-ligase (EC 6.3.3.1). Genes: purM (APY09_01820, A0A0V8RYL3), purM (NCTC9935_00915, A0A2X0TZW5)
  2-formamido-N(1)-(5-O-phospho-beta-D-ribosyl)acetamidine + ATP = 5-amino-1-(5-phospho-beta-D-ribosyl)imidazole + ADP + phosphate + H(+) [RHEA:23032]

Sub-pathway: 5-amino-1-(5-phospho-D-ribosyl)imidazole-4-carboxylate from 5-amino-1-(5-phospho-D-ribosyl)imidazole (N5-CAIR route)
Step 1 of 2: 5-(carboxyamino)imidazole ribonucleotide synthase (EC 6.3.4.18). Genes: purK (APY09_00205, A0A0V8S013), purK (NCTC9935_01174, A0A2X0U3D1)
  5-amino-1-(5-phospho-beta-D-ribosyl)imidazole + hydrogencarbonate + ATP = 5-carboxyamino-1-(5-phospho-D-ribosyl)imidazole + ADP + phosphate + 2 H(+) [RHEA:19317]
Step 2 of 2: 5-(carboxyamino)imidazole ribonucleotide mutase (EC 5.4.99.18). Genes: purE (APY09_00200, A0A0V8RXM4), purE (NCTC9935_01175, A0A2X0VDT1)
  5-carboxyamino-1-(5-phospho-D-ribosyl)imidazole + H(+) = 5-amino-1-(5-phospho-D-ribosyl)imidazole-4-carboxylate [RHEA:13193]

Sub-pathway: 5-amino-1-(5-phospho-D-ribosyl)imidazole-4-carboxamide from 5-amino-1-(5-phospho-D-ribosyl)imidazole-4-carboxylate
Step 1 of 2: phosphoribosylaminoimidazolesuccinocarboxamide synthase (EC 6.3.2.6). Genes: purC (APY09_01665, A0A0V8RYE4), purC (NCTC9935_00954, A0A2X0UE73)
  5-amino-1-(5-phospho-D-ribosyl)imidazole-4-carboxylate + L-aspartate + ATP = (2S)-2-[5-amino-1-(5-phospho-beta-D-ribosyl)imidazole-4-carboxamido]succinate + ADP + phosphate + 2 H(+) [RHEA:22628]

Sub-pathway: formate from 10-formyl-5,6,7,8-tetrahydrofolate
Step 1 of 1: formyltetrahydrofolate deformylase (EC 3.5.1.10). Genes: purU (APY09_00545, A0A0V8RY05), purU (NCTC9935_01099, A0A2X0U0D8)
  (6R)-10-formyltetrahydrofolate + H2O = (6S)-5,6,7,8-tetrahydrofolate + formate + H(+) [RHEA:19833]

Pathway: IMP biosynthesis via de novo pathway (purine metabolism) in Schaalia odontolytica.
